Glycine biosynthesis in Flavobacterium segetis

Class: Amino-acid biosynthesis. Proteins placed by automatic annotation (unreviewed entries).

Sub-pathway: glycine from L-serine
Step 1 of 1: glycine hydroxymethyltransferase (EC 2.1.2.1). Genes: glyA (SAMN05444396_10614, A0A1M5HZG7)
  (6R)-5,10-methylene-5,6,7,8-tetrahydrofolate + glycine + H2O = (6S)-5,6,7,8-tetrahydrofolate + L-serine [RHEA:15481]
